A KEGG organism pathway
Organism: Mycolicibacterium poriferae (Prokaryotes > Bacteria > Actinomycetota > Mycolicibacterium)
Projected from a reference pathway through KEGG orthologs, so not all of it need apply to this organism.

[Reaction sequence 1]
Step 1: 3-Phospho-D-glycerate => 3-Phosphonooxypyruvate. 3-Phospho-D-glycerate + NAD+ <=> 3-Phosphonooxypyruvate + NADH + H+ (R01513, EC 1.1.1.95). Catalysed by D-3-phosphoglycerate dehydrogenase / 2-oxoglutarate reductase: serA (MPOR_24620).
Step 2: 3-Phosphonooxypyruvate => O-Phospho-L-serine. O-Phospho-L-serine + 2-Oxoglutarate <=> 3-Phosphonooxypyruvate + L-Glutamate (R04173, EC 2.6.1.52). Catalysed by phosphoserine aminotransferase: serC (MPOR_51450).
Step 3: O-Phospho-L-serine => L-Serine. O-Phospho-L-serine + H2O <=> L-Serine + Orthophosphate (R00582, EC 3.1.3.3). Catalysed by phosphoserine phosphatase: serB (MPOR_24150).

[Reaction sequence 2]
Step 1: 5-Amino-6-(1-D-ribitylamino)uracil => 5-Amino-5-(4-hydroxybenzyl)-6-(D-ribitylimino)-5,6-dihydrouracil. 5-Amino-6-(1-D-ribitylamino)uracil + L-Tyrosine + S-Adenosyl-L-methionine <=> 5-Amino-5-(4-hydroxybenzyl)-6-(D-ribitylimino)-5,6-dihydrouracil + Iminoglycine + L-Methionine + 5'-Deoxyadenosine (R12161, EC 2.5.1.147). Catalysed by FO synthase: fbiC (MPOR_45990).
Step 2: 5-Amino-5-(4-hydroxybenzyl)-6-(D-ribitylimino)-5,6-dihydrouracil => 7,8-Didemethyl-8-hydroxy-5-deazariboflavin. 5-Amino-5-(4-hydroxybenzyl)-6-(D-ribitylimino)-5,6-dihydrouracil + S-Adenosyl-L-methionine <=> 7,8-Didemethyl-8-hydroxy-5-deazariboflavin + Ammonia + L-Methionine + 5'-Deoxyadenosine (R12162, EC 4.3.1.32). Catalysed by FO synthase: fbiC.
Step 3: New starting compound: (2S)-2-Phospholactate => (2S)-Lactyl-2-diphospho-5'-guanosine. (2S)-2-Phospholactate + GTP <=> (2S)-Lactyl-2-diphospho-5'-guanosine + Diphosphate (R09397, EC 2.7.7.68). Catalysed by 2-phospho-L-lactate/phosphoenolpyruvate guanylyltransferase: cofC (MPOR_24740).
Step 4: (2S)-Lactyl-2-diphospho-5'-guanosine + 7,8-Didemethyl-8-hydroxy-5-deazariboflavin => Coenzyme F420-0. 7,8-Didemethyl-8-hydroxy-5-deazariboflavin + (2S)-Lactyl-2-diphospho-5'-guanosine <=> Coenzyme F420-0 + GMP (R09398, EC 2.7.8.28). Catalysed by LPPG:FO 2-phospho-L-lactate transferase: cofD (MPOR_20180).
Step 5: Coenzyme F420-0 => Coenzyme F420-1. Coenzyme F420-0 + GTP + L-Glutamate <=> Coenzyme F420-1 + GDP + Orthophosphate (R09399, EC 6.3.2.31). Catalysed by dehydro coenzyme F420 reductase / coenzyme F420-0:L-glutamate ligase / coenzyme F420-1:gamma-L-glutamate ligase: fbiB (MPOR_20170).
Step 6: Coenzyme F420-1 => Coenzyme F420. Coenzyme F420-1 + GTP + L-Glutamate <=> Coenzyme F420 + GDP + Orthophosphate (R09400, EC 6.3.2.34). Catalysed by dehydro coenzyme F420 reductase / coenzyme F420-0:L-glutamate ligase / coenzyme F420-1:gamma-L-glutamate ligase: fbiB.

[Reaction sequence 3 (genes listed for only part of it)]
Step 1: D-Ribulose 5-phosphate + Formaldehyde => D-arabino-Hex-3-ulose 6-phosphate. Reaction R05338. No gene is listed for this step.
Step 2: D-arabino-Hex-3-ulose 6-phosphate => D-Fructose 6-phosphate. Reaction R05339. No gene is listed for this step.
Step 3: D-Fructose 6-phosphate => D-Fructose 1,6-bisphosphate. ATP + D-Fructose 6-phosphate <=> ADP + D-Fructose 1,6-bisphosphate (R00756, EC 2.7.1.11). Catalysed by 6-phosphofructokinase 2: MPOR_21780; ATP-dependent phosphofructokinase / diphosphate-dependent phosphofructokinase: pfkA (MPOR_24490).
Step 4: D-Fructose 1,6-bisphosphate <=> D-Glyceraldehyde 3-phosphate. D-Fructose 1,6-bisphosphate <=> Glycerone phosphate + D-Glyceraldehyde 3-phosphate (R01068, EC 4.1.2.13). Catalysed by fructose-bisphosphate aldolase, class I: MPOR_31850; fructose-bisphosphate aldolase, class II: fbaA (MPOR_10060), MPOR_19120.

[Further reactions]
* Glycine => L-Serine. 5,10-Methylenetetrahydrofolate + Glycine + H2O <=> Tetrahydrofolate + L-Serine (R00945, EC 2.1.2.1). Catalysed by glycine hydroxymethyltransferase: glyA (MPOR_47200).
* 2-Phospho-D-glycerate <=> Phosphoenolpyruvate. 2-Phospho-D-glycerate <=> Phosphoenolpyruvate + H2O (R00658, EC 4.2.1.11). Catalysed by enolase 1/2/3: eno (MPOR_49140).
* Phosphoenolpyruvate => Oxaloacetate. Orthophosphate + Oxaloacetate <=> H2O + Phosphoenolpyruvate + CO2 (R00345, EC 4.1.1.31). Catalysed by phosphoenolpyruvate carboxylase: ppc (MPOR_30270).
* Oxaloacetate => (S)-Malate. (S)-Malate + NAD+ <=> Oxaloacetate + NADH + H+ (R00342, EC 1.1.1.37). Catalysed by malate dehydrogenase: mdh (MPOR_33910).
* 5,10-Methylenetetrahydromethanopterin => 5-Methyl-5,6,7,8-tetrahydromethanopterin. 5,10-Methylenetetrahydromethanopterin + Reduced coenzyme F420 <=> 5-Methyl-5,6,7,8-tetrahydromethanopterin + Coenzyme F420 (R04464, EC 1.5.98.2). Catalysed by 5,10-methylenetetrahydromethanopterin reductase: MPOR_08040, MPOR_27800.
* Acetate <=> Acetyl phosphate. ATP + Acetate <=> ADP + Acetyl phosphate (R00315, EC 2.7.2.1). Catalysed by acetate kinase: ackA (MPOR_10430).
* Acetyl phosphate <=> Acetyl-CoA. Acetyl-CoA + Orthophosphate <=> CoA + Acetyl phosphate (R00230, EC 2.3.1.8). Catalysed by phosphate acetyltransferase: pta (MPOR_10420).
* Acetate <=> Acetyl-CoA. ATP + Acetate + CoA <=> AMP + Diphosphate + Acetyl-CoA (R00235, EC 6.2.1.1). Catalysed by acetyl-CoA synthetase: MPOR_00590, MPOR_51170.
* (2R)-3-Sulfolactate => 3-Sulfopyruvate. (2R)-3-Sulfolactate + NAD+ <=> 3-Sulfopyruvate + NADH + H+ (R07136, EC 1.1.1.37). Catalysed by malate dehydrogenase: mdh.
* D-Fructose 1,6-bisphosphate => D-Fructose 6-phosphate. D-Fructose 1,6-bisphosphate + H2O <=> D-Fructose 6-phosphate + Orthophosphate (R00762, EC 3.1.3.11). Catalysed by fructose-1,6-bisphosphatase II: glpX (MPOR_47130).
* L-Serine => 5,10-Methylenetetrahydromethanopterin. L-Serine + 5,6,7,8-Tetrahydromethanopterin <=> 5,10-Methylenetetrahydromethanopterin + Glycine + H2O (R09099, EC 2.1.2.1). Catalysed by glycine hydroxymethyltransferase: glyA.
* 2-Phospho-D-glycerate <=> 3-Phospho-D-glycerate (R01518, EC 5.4.2.11). Catalysed by 2,3-bisphosphoglycerate-dependent phosphoglycerate mutase: gpmA (MPOR_11730); 2,3-bisphosphoglycerate-dependent phosphoglycerate mutase: MPOR_03930.
* Phosphoenolpyruvate => Enolpyruvoyl-2-diphospho-5'-guanosine. Phosphoenolpyruvate + GTP <=> Enolpyruvoyl-2-diphospho-5'-guanosine + Diphosphate (R12646, EC 2.7.7.105). Catalysed by 2-phospho-L-lactate/phosphoenolpyruvate guanylyltransferase: cofC.
* Enolpyruvoyl-2-diphospho-5'-guanosine + 7,8-Didemethyl-8-hydroxy-5-deazariboflavin => Dehydro coenzyme F420-0. Enolpyruvoyl-2-diphospho-5'-guanosine + 7,8-Didemethyl-8-hydroxy-5-deazariboflavin <=> GMP + Dehydro coenzyme F420-0 (R12648, EC 2.7.8.28). Catalysed by LPPG:FO 2-phospho-L-lactate transferase: cofD.
* Dehydro coenzyme F420-0 => Coenzyme F420-0. Coenzyme F420-0 + FMN <=> Dehydro coenzyme F420-0 + Reduced FMN (R12720, EC 1.3.8.17). Catalysed by dehydro coenzyme F420 reductase / coenzyme F420-0:L-glutamate ligase / coenzyme F420-1:gamma-L-glutamate ligase: fbiB.
* Formate => CO2. Formate + NAD+ <=> H+ + CO2 + NADH (R00519, EC 1.17.1.9). Catalysed by formate dehydrogenase: MPOR_45100.
* Pyruvate => Phosphoenolpyruvate. ATP + Pyruvate + H2O <=> AMP + Phosphoenolpyruvate + Orthophosphate (R00199, EC 2.7.9.2). Catalysed by pyruvate, water dikinase: MPOR_21740.
* Formaldehyde => Formate + Methanol. 2 Formaldehyde + H2O <=> Formate + Methanol (R00614, EC 1.2.98.1). Catalysed by formaldehyde dismutase / methanol dehydrogenase: MPOR_01100.
* S-(Hydroxymethyl)glutathione => S-Formylglutathione. S-(Hydroxymethyl)glutathione + NAD+ <=> S-Formylglutathione + NADH + H+ (R06983, EC 1.1.1.284). Catalysed by S-(hydroxymethyl)glutathione dehydrogenase / alcohol dehydrogenase: MPOR_52690.
* Methylamine => N-Methyl-L-glutamate. Methylamine + L-Glutamate <=> Ammonia + N-Methyl-L-glutamate (R01586, EC 2.1.1.21). Catalysed by methylamine---glutamate N-methyltransferase subunit A: MPOR_01320; methylamine---glutamate N-methyltransferase subunit B: MPOR_01330; methylamine---glutamate N-methyltransferase subunit C: MPOR_01340.
* Trimethylamine => Trimethylamine N-oxide. Trimethylamine + NADPH + H+ + Oxygen <=> Trimethylamine N-oxide + NADP+ + H2O (R05623, EC 1.14.13.148). Catalysed by trimethylamine monooxygenase: MPOR_14890.

[Compounds on the reference map, across all species]
CO2; Pyruvate; Acetyl-CoA; Acetate; Oxaloacetate; Glycine; Glyoxylate; Formate; L-Serine; Formaldehyde; Phosphoenolpyruvate; L-Tyrosine; D-Fructose 6-phosphate; Tetrahydrofolate; Glycerone phosphate; D-Glyceraldehyde 3-phosphate; Methanol; 5,10-Methylenetetrahydrofolate; (S)-Malate; Hydroxypyruvate; Glycerone; 3-Phospho-D-glycerate; D-Ribulose 5-phosphate; Methylamine; Acetyl phosphate; D-Xylulose 5-phosphate; CO; D-Glycerate; 2-Oxoadipate; D-Fructose 1,6-bisphosphate; Tyramine; Dimethylamine; Trimethylamine; Sulfoacetaldehyde; 2-Phospho-D-glycerate; Methanofuran; Coenzyme F420; Formylmethanofuran; O-Phospho-L-serine; S-Formylglutathione; N-Methyl-L-glutamate; Reduced coenzyme F420; Trimethylamine N-oxide; 5,6,7,8-Tetrahydromethanopterin; 5-Formyl-5,6,7,8-tetrahydromethanopterin; Methane; 3-Phosphonooxypyruvate; Coenzyme M; 2-(Methylthio)ethanesulfonate; 5,10-Methenyltetrahydromethanopterin; L-Malyl-CoA; 5,10-Methylenetetrahydromethanopterin; 5-Methyl-5,6,7,8-tetrahydromethanopterin; Coenzyme B; 5-Amino-6-(1-D-ribitylamino)uracil; Coenzyme M 7-mercaptoheptanoylthreonine-phosphate heterodisulfide; 3-Sulfopyruvate; D-arabino-Hex-3-ulose 6-phosphate; (2R)-O-Phospho-3-sulfolactate; (2R)-3-Sulfolactate; S-(Hydroxymethyl)glutathione; (R)-(Homo)2-citrate; 2-Oxopimelate; 2-Oxosuberate; 7-Oxoheptanoic acid; 7-Mercaptoheptanoic acid; 7-Mercaptoheptanoylthreonine; (-)-threo-Iso(homo)2-citrate; (R)-(Homo)3-citrate; (-)-threo-Iso(homo)3-citrate; 5-Methyl-H4SPT; Tetrahydrosarcinapterin; Coenzyme F420-3; Coenzyme F420-1; Coenzyme F420-0; 7,8-Didemethyl-8-hydroxy-5-deazariboflavin; (2S)-Lactyl-2-diphospho-5'-guanosine; (2S)-2-Phospholactate; cis-(Homo)2-aconitate; cis-(Homo)3-aconitate; gamma-Glutamyltyramine; (5-Formylfuran-3-yl)methyl phosphate; [5-(Aminomethyl)furan-3-yl]methyl phosphate; [5-(Aminomethyl)furan-3-yl]methyl diphosphate; (4-{4-[2-(gamma-L-Glutamylamino)ethyl]phenoxymethyl}furan-2-yl)methanamine; 5-Amino-5-(4-hydroxybenzyl)-6-(D-ribitylimino)-5,6-dihydrouracil; Dehydro coenzyme F420-0; Enolpyruvoyl-2-diphospho-5'-guanosine

Name of this pathway: Methane metabolism - Mycolicibacterium poriferae
KEGG pathway mpof00680
Class: Metabolism > Energy metabolism

Methane is metabolized principally by methanotrophs and methanogens in the global carbon cycle. Methanotrophs consume methane as the only source of carbon, while methanogens produce methane as a metabolic byproduct. Methylotrophs, which are microorganisms that can obtain energy for growth by oxidizing one-carbon compounds, such as methanol and methane, are situated between methanotrophs and methanogens. Methanogens can obtain energy for growth by converting a limited number of substrates to methane under anaerobic conditions. Three types of methanogenic pathways are known: CO2 to methane, methanol to methane, and acetate to methane. Methanogens use 2-mercaptoethanesulfonate (CoM; coenzyme M) as the terminal methyl carrier in methanogenesis and have four enzymes for CoM biosynthesis. Coenzyme B-Coenzyme M heterodisulfide reductase (Hdr), requiring for the final reaction steps of methanogenic pathway, is divided into two types: cytoplasmic HdrABC in most methanogens and membrane-bound HdrED in Methanosarcina species. In methanotrophs and methyltrophs methane is oxidized to form formaldehyde, which is at the diverging point for further oxidation to CO2 for energy source and assimilation for biosynthesis. There are three pathways that convert formaldehyde to C2 or C3 compounds: serine pathway, ribulose monophosphate pathway, and xylulose monophosphate pathway. The first two pathways are found in prokaryotes and the third is found in yeast. As a special case of methylotrophs, various amines can be used as carbon sources in trimethylamine metabolism.

[Modules complete in this genome]
* Serine biosynthesis, glycerate-3P => serine (M00020)

[Related pathways]
* Glycolysis / Gluconeogenesis; Pentose phosphate pathway; Glycine, serine and threonine metabolism; Lysine biosynthesis; Glyoxylate and dicarboxylate metabolism; Other carbon fixation pathways; Riboflavin metabolism; Folate biosynthesis; Nitrogen metabolism; Sulfur metabolism
